D-glucarate degradation in Polynucleobacter tropicus

Class: Carbohydrate acid metabolism. Proteins placed by automatic annotation (unreviewed entries).

Sub-pathway: 2,5-dioxopentanoate from D-glucarate
Step 1 of 2: glucarate dehydratase (EC 4.2.1.40). Genes: gudD (DCO17_06665, A0A6M9PZZ4)
  D-glucarate = 5-dehydro-4-deoxy-D-glucarate + H2O [RHEA:14573]
Step 2 of 2: 5-dehydro-4-deoxyglucarate dehydratase (EC 4.2.1.41). Genes: kdgD (DCO17_06675, A0A6M9PR03)
  5-dehydro-4-deoxy-D-glucarate + H(+) = 2,5-dioxopentanoate + CO2 + H2O [RHEA:24608]
